# AGER
Organism: Homo sapiens
Modification: phosphorylation
Evidence: text mining, prediction, high-throughput screens or automatic expansion of pathway diagrams; not curated as such by hand; the effect may be indirect
Protein name: Advanced glycation end product-specific receptor

Proteins and sites reported downstream:
1. DNM1L: Ser616 [REACH; PMID 30258050]
2. GSK3B: Ser9 [REACH, Sparser; PMID 22511750]
3. SOX10: Ser45 [PhosphoNetworks]
4. SRC: Tyr419 [REACH; PMID 27572515]
5. TP53: Ser392 [REACH; PMID 19834494]